Syt9
Organism: Rattus norvegicus (translated from human by orthology)
Identifier: Q925C0
Protein name: Synaptotagmin-9

Regulation collected from pathway and interaction resources:
A0A8I6GCP2 acts on Syt9 [HPRD, PhosphoPoint; PMID 12062430]
E2f4 regulates transcription of Syt9 [HTRIdb; PMID 17531812]
Binding partners, no direction known: Snap25 [HPRD, SPIKE; PMID 12062043, 16189514]